Lipopolysaccharide biosynthesis in Sphingobium cupriresistens LL01

Class: Bacterial outer membrane biogenesis. Proteins placed by automatic annotation (unreviewed entries).

Member: 3-deoxy-8-phosphooctulonate synthase (EC 2.5.1.55). Genes: kdsA (V473_16790, A0A0J7XPH7)
  D-arabinose 5-phosphate + phosphoenolpyruvate + H2O = 3-deoxy-alpha-D-manno-2-octulosonate-8-phosphate + phosphate [RHEA:14053]
